Chorismate biosynthesis in Mucilaginibacter yixingensis

Class: Metabolic intermediate biosynthesis. Proteins placed by automatic annotation (unreviewed entries).

Sub-pathway: chorismate from D-erythrose 4-phosphate and phosphoenolpyruvate
Step 3 of 7: 3-dehydroquinate dehydratase (EC 4.2.1.10). Genes: aroQ (C8P68_104433, A0A2T5JAB0)
  3-dehydroquinate = 3-dehydroshikimate + H2O [RHEA:21096]
Step 5 of 7: shikimate kinase (EC 2.7.1.71). Genes: aroK (C8P68_102615, A0A2T5JDR5)
  shikimate + ATP = 3-phosphoshikimate + ADP + H(+) [RHEA:13121]
Step 6 of 7: 3-phosphoshikimate 1-carboxyvinyltransferase (EC 2.5.1.19). Genes: aroA (C8P68_10394, A0A2T5JAQ3)
  3-phosphoshikimate + phosphoenolpyruvate = 5-O-(1-carboxyvinyl)-3-phosphoshikimate + phosphate [RHEA:21256]
Step 7 of 7: chorismate synthase (EC 4.2.3.5). Genes: aroC (C8P68_10395, A0A2T5JAQ5)
  5-O-(1-carboxyvinyl)-3-phosphoshikimate = chorismate + phosphate [RHEA:21020]
